MapMan bin: Protein homeostasis > ubiquitin-proteasome system > N-degron pathways > Ac/N-degron pathway > Doa10 E3 ubiquitin ligase complex > E3 ubiquitin ligase component Doa10
Species: Carica papaya
Database: MapMan bin assignment (PLAZA 5.0)
Identifier: 19.2.1.1.1.1
Parent bin: Protein homeostasis > ubiquitin-proteasome system > N-degron pathways > Ac/N-degron pathway > Doa10 E3 ubiquitin ligase complex

Genes assigned to this bin (1):
- Cpa.g.sc200.25
